A KEGG organism pathway
Organism: Paludibacter propionicigenes (Prokaryotes > Bacteria > Bacteroidota > Paludibacter)
Genes are placed on KEGG's reference pathway by orthology. The organism may not use every step.

## Reaction sequence 1
1. Octanoyl-[acp] => [Lipoyl-carrier protein E2]-N6-octanoyl-L-lysine. Octanoyl-[acp] + Lipoyl-carrier protein E2 <=> [Lipoyl-carrier protein E2]-N6-octanoyl-L-lysine + Acyl-carrier protein (R12427, EC 2.3.1.181). Catalysed by lipoyl(octanoyl) transferase: Palpr_0161.
2. [Lipoyl-carrier protein E2]-N6-octanoyl-L-lysine => Enzyme N6-(dihydrolipoyl)lysine. [Lipoyl-carrier protein E2]-N6-octanoyl-L-lysine + [Fe-S] cluster scaffold protein carrying a [4Fe-4S]2+ cluster + 2 S-Adenosyl-L-methionine + 2 Reduced [2Fe-2S] ferredoxin + 8 H+ <=> Enzyme N6-(dihydrolipoyl)lysine + [Fe-S] cluster scaffold protein + 2 Hydrogen sulfide + 4 Fe2+ + 2 L-Methionine + 2 5'-Deoxyadenosine + 2 Oxidized [2Fe-2S] ferredoxin (R12423, EC 2.8.1.8). Catalysed by lipoyl synthase: Palpr_0427.
3. From the substrate of step 1: Octanoyl-[acp] => [Glycine cleavage system H]-N6-octanoyl-L-lysine. Octanoyl-[acp] + Glycine cleavage system H <=> [Glycine cleavage system H]-N6-octanoyl-L-lysine + Acyl-carrier protein (R12428, EC 2.3.1.181). Catalysed by lipoyl(octanoyl) transferase: Palpr_0161.
4. [Glycine cleavage system H]-N6-octanoyl-L-lysine => Dihydrolipoylprotein. [Glycine cleavage system H]-N6-octanoyl-L-lysine + [Fe-S] cluster scaffold protein carrying a [4Fe-4S]2+ cluster + 2 S-Adenosyl-L-methionine + 2 Reduced [2Fe-2S] ferredoxin + 8 H+ <=> Dihydrolipoylprotein + [Fe-S] cluster scaffold protein + 2 Hydrogen sulfide + 4 Fe2+ + 2 L-Methionine + 2 5'-Deoxyadenosine + 2 Oxidized [2Fe-2S] ferredoxin (R12424, EC 2.8.1.8). Catalysed by lipoyl synthase: Palpr_0427.

## Reaction sequence 2
1. Glycine + Lipoylprotein <=> [Protein]-S8-aminomethyldihydrolipoyllysine + CO2 (R03425, EC 1.4.4.2). Catalysed by glycine cleavage system P protein (glycine dehydrogenase): Palpr_0097.
2. [Protein]-S8-aminomethyldihydrolipoyllysine + Tetrahydrofolate <=> Dihydrolipoylprotein + 5,10-Methylenetetrahydrofolate + Ammonia (R04125, EC 2.1.2.10). Catalysed by glycine cleavage system T protein (aminomethyltransferase): Palpr_0614.
3. Dihydrolipoylprotein <=> Lipoylprotein. Dihydrolipoylprotein + NAD+ <=> Lipoylprotein + NADH + H+ (R03815, EC 1.8.1.4). Catalysed by dihydrolipoyl dehydrogenase: Palpr_2286.
4. From the substrate of step 2: Glycine + Tetrahydrofolate => Ammonia + 5,10-Methylenetetrahydrofolate. Glycine + Tetrahydrofolate + NAD+ <=> 5,10-Methylenetetrahydrofolate + Ammonia + CO2 + NADH + H+ (R01221, EC 1.4.1.27). Catalysed by glycine cleavage system P protein (glycine dehydrogenase): Palpr_0097; dihydrolipoyl dehydrogenase: Palpr_2286; glycine cleavage system T protein (aminomethyltransferase): Palpr_0614; glycine cleavage system H protein: Palpr_2857.

## Further reactions
Enzyme N6-(dihydrolipoyl)lysine <=> Enzyme N6-(lipoyl)lysine. Enzyme N6-(dihydrolipoyl)lysine + NAD+ <=> Enzyme N6-(lipoyl)lysine + NADH + H+ (R07618, EC 1.8.1.4). Catalysed by dihydrolipoyl dehydrogenase: Palpr_2286.
(R)-Lipoate => Lipoyl-AMP. ATP + (R)-Lipoate <=> Diphosphate + Lipoyl-AMP (R07770, EC 6.3.1.20). Catalysed by lipoate---protein ligase: Palpr_0456.
Octanoic acid => [Lipoyl-carrier protein E2]-N6-octanoyl-L-lysine. ATP + Octanoic acid + Lipoyl-carrier protein E2 <=> [Lipoyl-carrier protein E2]-N6-octanoyl-L-lysine + AMP + Diphosphate (R12429, EC 6.3.1.20). Catalysed by lipoate---protein ligase: Palpr_0456.
(R)-Lipoate => Lipoylprotein. ATP + (R)-Lipoate + Glycine cleavage system H <=> Lipoylprotein + AMP + Diphosphate (R12433, EC 6.3.1.20). Catalysed by lipoate---protein ligase: Palpr_0456.
Dihydrolipoate => Dihydrolipoyl-AMP. ATP + Dihydrolipoate <=> Dihydrolipoyl-AMP + Diphosphate (R12434). Catalysed by lipoate---protein ligase: Palpr_0456.
(R)-Lipoate => Enzyme N6-(lipoyl)lysine. ATP + (R)-Lipoate + Lipoyl-carrier protein E2 <=> Enzyme N6-(lipoyl)lysine + AMP + Diphosphate (R12449, EC 6.3.1.20). Catalysed by lipoate---protein ligase: Palpr_0456.

Name of this pathway: Lipoic acid metabolism - Paludibacter propionicigenes
KEGG pathway ppn00785
Class: Metabolism > Metabolism of cofactors and vitamins

## Modules complete in this genome
Glycine cleavage system (M00621)
Pyruvate oxidation, pyruvate => acetyl-CoA (M00307)
Lipoic acid biosynthesis, plants and bacteria, octanoyl-ACP => dihydrolipoyl-E2/H (M00881)
